EMBL GEMs Roseovarius tolerans DSM 11457: Glycine, serine, alanine, and threonine metabolism
Organism: Roseovarius tolerans DSM 11457
4 reactions and 4 genes.
The model file names no subsystems; reactions are grouped by the subsystem or pathway that their identifiers have in BiGG, VMH, KEGG or MetaCyc, so a group may be only a fragment of its pathway.

1. Glycine C acetyltransferase  irreversible (GLYATi), EC 2.3.1.37
   L-2-Amino-3-oxobutanoate + CoA => Acetyl-CoA + Glycine  (cytosol)
   Genes: WP_074785081.1

2. HSDx, EC 1.1.1.3
   L-Homoserine + NAD+ <=> L-Aspartate 4-semialdehyde + H+ + NADH  (cytosol)
   Genes: WP_074786880.1

3. L-allo-Threonine Aldolase (THRA2i), EC 4.1.2.5
   L-Allo-threonine => Acetaldehyde + Glycine  (cytosol)
   Genes: WP_074786250.1 or WP_074786418.1

4. Threonine aldolase (THRAi), EC 4.1.2.5
   L-Threonine => Acetaldehyde + Glycine  (cytosol)
   Genes: WP_074786250.1 or WP_074786418.1